Pyridoxine 5'-phosphate biosynthesis in Tenacibaculum skagerrakense

Class: Cofactor biosynthesis. Proteins placed by automatic annotation (unreviewed entries).

Sub-pathway: pyridoxine 5'-phosphate from D-erythrose 4-phosphate
Step 3 of 5: phosphoserine transaminase (EC 2.6.1.52). Genes: serC (EV195_103300, A0A4R2NWE1)
  O-phospho-L-serine + 2-oxoglutarate = 3-phosphooxypyruvate + L-glutamate [RHEA:14329]
  4-(phosphooxy)-L-threonine + 2-oxoglutarate = (R)-3-hydroxy-2-oxo-4-phosphooxybutanoate + L-glutamate [RHEA:16573]
Step 5 of 5: pyridoxine 5'-phosphate synthase (EC 2.6.99.2). Genes: pdxJ (EV195_104265, A0A4R2NTP7)
  3-amino-2-oxopropyl phosphate + 1-deoxy-D-xylulose 5-phosphate = pyridoxine 5'-phosphate + phosphate + 2 H2O + H(+) [RHEA:15265]
